Nitrogen metabolism in Alectoria fallacina

Class: Energy metabolism. Proteins placed by automatic annotation (unreviewed entries).

Member: glutamate synthase (NADH) (EC 1.4.1.14). Genes: GLT1 (ALECFALPRED_002009, A0A8H3FCD4)
  2 L-glutamate + NAD(+) = L-glutamine + 2-oxoglutarate + NADH + H(+) [RHEA:13753]
